Pathway: Citrate cycle (TCA cycle) - Vibrio kanaloae
KEGG pathway vka00020
Organism: Vibrio kanaloae (Prokaryotes > Bacteria > other Gammaproteobacteria > Vibrio)
The steps and any description are KEGG's general ones. This genome's genes are matched to them by orthology.
Class: Metabolism > Carbohydrate metabolism

The citrate cycle (TCA cycle, Krebs cycle) is an important aerobic pathway for the final steps of the oxidation of carbohydrates and fatty acids. The cycle starts with acetyl-CoA, the activated form of acetate, derived from glycolysis and pyruvate oxidation for carbohydrates and from beta oxidation of fatty acids. The two-carbon acetyl group in acetyl-CoA is transferred to the four-carbon compound of oxaloacetate to form the six-carbon compound of citrate. In a series of reactions two carbons in citrate are oxidized to CO2 and the reaction pathway supplies NADH for use in the oxidative phosphorylation and other metabolic processes. The pathway also supplies important precursor metabolites including 2-oxoglutarate. At the end of the cycle the remaining four-carbon part is transformed back to oxaloacetate. According to the genome sequence data, many organisms seem to lack genes for the full cycle, but contain genes for specific segments.

## Citrate cycle (TCA cycle, Krebs cycle) (module M00009, complete in this genome)
1) Acetyl-CoA + Oxaloacetate <=> Citrate. Citrate + CoA <=> Acetyl-CoA + H2O + Oxaloacetate (R00351, EC 2.3.3.1, 2.3.3.5). Catalysed by citrate synthase: BTD91_02230; 2-methylcitrate synthase: prpC (BTD91_00070).
2) Citrate <=> Isocitrate. Citrate <=> cis-Aconitate + H2O (R01325, EC 4.2.1.3). Catalysed by aconitate hydratase 2 / 2-methylisocitrate dehydratase: acnB (BTD91_09205); aconitate hydratase A / 2-methylisocitrate dehydratase: acnA (BTD91_19010). Then: Isocitrate <=> cis-Aconitate + H2O (R01900, EC 4.2.1.3). Catalysed by aconitate hydratase 2 / 2-methylisocitrate dehydratase: acnB; aconitate hydratase A / 2-methylisocitrate dehydratase: acnA. Alternatively: Citrate <=> Isocitrate (R01324, EC 4.2.1.3). Catalysed by aconitate hydratase 2 / 2-methylisocitrate dehydratase: acnB; aconitate hydratase A / 2-methylisocitrate dehydratase: acnA.
3) Isocitrate => 2-Oxoglutarate. Isocitrate + NADP+ <=> Oxalosuccinate + NADPH + H+ (R01899, EC 1.1.1.42). Catalysed by isocitrate dehydrogenase: BTD91_01240. Then: Oxalosuccinate <=> 2-Oxoglutarate + CO2 (R00268, EC 1.1.1.42). Catalysed by isocitrate dehydrogenase: BTD91_01240. Alternatively: Isocitrate + NADP+ <=> 2-Oxoglutarate + CO2 + NADPH + H+ (R00267, EC 1.1.1.42). Catalysed by isocitrate dehydrogenase: BTD91_01240.
4) 2-Oxoglutarate + Enzyme N6-(lipoyl)lysine => [Dihydrolipoyllysine-residue succinyltransferase] S-succinyldihydrolipoyllysine. 2-Oxoglutarate + Thiamin diphosphate <=> 3-Carboxy-1-hydroxypropyl-ThPP + CO2 (R00621, EC 1.2.4.2). Catalysed by 2-oxoglutarate dehydrogenase E1 component: sucA (BTD91_02205). Then: 3-Carboxy-1-hydroxypropyl-ThPP + Enzyme N6-(lipoyl)lysine <=> [Dihydrolipoyllysine-residue succinyltransferase] S-succinyldihydrolipoyllysine + Thiamin diphosphate (R03316, EC 1.2.4.2). Catalysed by 2-oxoglutarate dehydrogenase E1 component: sucA. Alternatively: 2-Oxoglutarate + Enzyme N6-(lipoyl)lysine <=> [Dihydrolipoyllysine-residue succinyltransferase] S-succinyldihydrolipoyllysine + CO2 (R01700, EC 1.2.4.2). Catalysed by 2-oxoglutarate dehydrogenase E1 component: sucA.
5) [Dihydrolipoyllysine-residue succinyltransferase] S-succinyldihydrolipoyllysine <=> Succinyl-CoA + Enzyme N6-(dihydrolipoyl)lysine. Succinyl-CoA + Enzyme N6-(dihydrolipoyl)lysine <=> CoA + [Dihydrolipoyllysine-residue succinyltransferase] S-succinyldihydrolipoyllysine (R02570, EC 2.3.1.61). Catalysed by 2-oxoglutarate dehydrogenase E2 component (dihydrolipoamide succinyltransferase): odhB (BTD91_02200).
6) Enzyme N6-(dihydrolipoyl)lysine <=> Enzyme N6-(lipoyl)lysine. Enzyme N6-(dihydrolipoyl)lysine + NAD+ <=> Enzyme N6-(lipoyl)lysine + NADH + H+ (R07618, EC 1.8.1.4). Catalysed by dihydrolipoyl dehydrogenase: BTD91_07585, lpdA (BTD91_09120).
7) Succinyl-CoA <=> Succinate. ATP + Succinate + CoA <=> ADP + Orthophosphate + Succinyl-CoA (R00405, EC 6.2.1.5). Catalysed by succinyl-CoA synthetase alpha subunit: sucD (BTD91_02190); succinyl-CoA synthetase beta subunit: sucC (BTD91_02195).
8) Succinate <=> Fumarate. Quinone + Succinate <=> Hydroquinone + Fumarate (R02164, EC 1.3.5.1). Catalysed by succinate dehydrogenase flavoprotein subunit: sdhA (BTD91_02215); succinate dehydrogenase iron-sulfur subunit: BTD91_02210; succinate dehydrogenase cytochrome b subunit: sdhC (BTD91_02225); succinate dehydrogenase membrane anchor subunit: sdhD (BTD91_02220); succinate dehydrogenase flavoprotein subunit: frdA (BTD91_05175); succinate dehydrogenase iron-sulfur subunit: BTD91_05180; succinate dehydrogenase subunit C: frdC (BTD91_05185); succinate dehydrogenase subunit D: frdD (BTD91_05190).
9) Fumarate <=> (S)-Malate. (S)-Malate <=> Fumarate + H2O (R01082, EC 4.2.1.2). Catalysed by fumarate hydratase, class I: BTD91_12530; fumarate hydratase, class II: BTD91_07320; fumarate hydratase E: BTD91_17615.
10) (S)-Malate <=> Oxaloacetate. (S)-Malate + NAD+ <=> Oxaloacetate + NADH + H+ (R00342, EC 1.1.1.37). Catalysed by malate dehydrogenase: mdh (BTD91_04615).

## Pyruvate oxidation, pyruvate => acetyl-CoA (module M00307, complete in this genome)
1) Pyruvate + Thiamin diphosphate => 2-(alpha-Hydroxyethyl)thiamine diphosphate. Pyruvate + Thiamin diphosphate <=> 2-(alpha-Hydroxyethyl)thiamine diphosphate + CO2 (R00014, EC 1.2.4.1). Catalysed by pyruvate dehydrogenase E1 component: aceE (BTD91_09110).
2) 2-(alpha-Hydroxyethyl)thiamine diphosphate + Enzyme N6-(lipoyl)lysine <=> [Dihydrolipoyllysine-residue acetyltransferase] S-acetyldihydrolipoyllysine + Thiamin diphosphate (R03270, EC 1.2.4.1). Catalysed by pyruvate dehydrogenase E1 component: aceE.
3) [Dihydrolipoyllysine-residue acetyltransferase] S-acetyldihydrolipoyllysine <=> Acetyl-CoA + Enzyme N6-(dihydrolipoyl)lysine. Acetyl-CoA + Enzyme N6-(dihydrolipoyl)lysine <=> CoA + [Dihydrolipoyllysine-residue acetyltransferase] S-acetyldihydrolipoyllysine (R02569, EC 2.3.1.12). Catalysed by pyruvate dehydrogenase E2 component (dihydrolipoyllysine-residue acetyltransferase): aceF (BTD91_09115).
* Alternative to steps 1-3: Pyruvate => Acetyl-CoA. Pyruvate + CoA + NAD+ <=> Acetyl-CoA + CO2 + NADH + H+ (R00209, EC 1.2.1.104). Catalysed by pyruvate dehydrogenase E1 component: aceE; dihydrolipoyl dehydrogenase: BTD91_07585, lpdA; pyruvate dehydrogenase E2 component (dihydrolipoyllysine-residue acetyltransferase): aceF.
4) Enzyme N6-(dihydrolipoyl)lysine <=> Enzyme N6-(lipoyl)lysine. Reaction R07618 (BTD91_07585, lpdA), as in step 6 of module M00009.

## Further reactions
* Oxaloacetate => Phosphoenolpyruvate. ATP + Oxaloacetate <=> ADP + Phosphoenolpyruvate + CO2 (R00341, EC 4.1.1.49). Catalysed by phosphoenolpyruvate carboxykinase (ATP): pckA (BTD91_05785).

## Modules complete in this genome
* Citrate cycle, first carbon oxidation, oxaloacetate => 2-oxoglutarate (M00010)
* Citrate cycle, second carbon oxidation, 2-oxoglutarate => oxaloacetate (M00011)
* Gluconeogenesis, oxaloacetate => fructose-6P (M00003)
* Citrate cycle (TCA cycle, Krebs cycle) (M00009)
* Pyruvate oxidation, pyruvate => acetyl-CoA (M00307)
* Methylcitrate cycle (M00982)
